Organism: Oryza alta
Source: MapMan bin assignment (PLAZA 5.0)

Genes assigned to this bin (11):
GWHGAZTO030543, GWHGAZTO073187, GWHGAZTO021563, GWHGAZTO080197, GWHGAZTO019618, GWHGAZTO046046, GWHGAZTO021564, GWHGAZTO032065, GWHGAZTO080194, GWHGAZTO071295, GWHGAZTO030544

MapMan bin: Cell cycle organisation > cytokinesis > endoplasmic reticulum (ER) reorganisation > regulatory E3 ubiquitin protein ligase (LUNAPARK)
Identifier: 13.4.5.3
Parent bin: Cell cycle organisation > cytokinesis > endoplasmic reticulum (ER) reorganisation
